Organism: Geobacillus genomosp. 3. Proteins placed by automatic annotation (unreviewed entries).

Sub-pathway: glycine from L-serine
Step 1 of 1: glycine hydroxymethyltransferase (EC 2.1.2.1). Genes: glyA (M493_17615, S5Z0H7)
  (6R)-5,10-methylene-5,6,7,8-tetrahydrofolate + glycine + H2O = (6S)-5,6,7,8-tetrahydrofolate + L-serine [RHEA:15481]

Pathway: glycine biosynthesis (amino-acid biosynthesis) in Geobacillus genomosp. 3.
